Organism: Methanobacterium formicicum. Proteins placed by automatic annotation (unreviewed entries).

Sub-pathway: CoA from (R)-pantothenate
Step 3 of 5: phosphopantothenoylcysteine decarboxylase (EC 4.1.1.36); phosphopantothenate--cysteine ligase (CTP) (EC 6.3.2.5). Genes: coaBC (MB9_2120, A0A089ZE33)
  N-[(R)-4-phosphopantothenoyl]-L-cysteine + H(+) = (R)-4'-phosphopantetheine + CO2 [RHEA:16793]
  (R)-4'-phosphopantothenate + L-cysteine + CTP = N-[(R)-4-phosphopantothenoyl]-L-cysteine + CMP + diphosphate + H(+) [RHEA:19397]
Step 4 of 5: pantetheine-phosphate adenylyltransferase (EC 2.7.7.3). Genes: coaD (MB9_1509, A0A0S4FQ03)
  (R)-4'-phosphopantetheine + ATP + H(+) = 3'-dephospho-CoA + diphosphate [RHEA:19801]

Not placed at a step:
Member: aspartate 1-decarboxylase (EC 4.1.1.11); tyrosine decarboxylase (EC 4.1.1.25). Genes: mfnA (MB9_1955, A0A0S4FR79)
  L-aspartate + H(+) = beta-alanine + CO2 [RHEA:19497]
  L-tyrosine + H(+) = tyramine + CO2 [RHEA:14345]
Member: 4-phosphopantoate--beta-alanine ligase (EC 6.3.2.36). Genes: MB9_0927 (A0A089ZI38)
  (R)-4-phosphopantoate + beta-alanine + ATP = (R)-4'-phosphopantothenate + AMP + diphosphate + H(+) [RHEA:27930]
Member: pantoate kinase (EC 2.7.1.169). Genes: MB9_0687 (A0A089ZIG4)
  (R)-pantoate + ATP = (R)-4-phosphopantoate + ADP + H(+) [RHEA:28246]
Member: GTP-dependent dephospho-CoA kinase (EC 2.7.1.237). Genes: MB9_1650 (A0A089ZGW4)
  3'-dephospho-CoA + GTP = GDP + CoA + H(+) [RHEA:61156]

Pathway: coenzyme A biosynthesis (cofactor biosynthesis) in Methanobacterium formicicum.
